AMP biosynthesis via salvage pathway in Buchnera aphidicola (Cinara tujafilina)

Class: Purine metabolism. Proteins placed by automatic annotation (unreviewed entries).

Sub-pathway: AMP from ADP
Step 1 of 1: adenylate kinase (EC 2.7.4.3). Genes: adk (BCTU_314, F7WZL7)
  AMP + ATP = 2 ADP [RHEA:12973]
